G1 phase

Organism: Echinochloa crus-galli
Source: Plant Reactome R-ECG-9640760

Inferred computationally, by protein orthology, from the curated rice pathway; names of forms and residue numbers follow that pathway's proteins.

Parent pathway: Mitosis

Steps (the source gives no order; links and order are inferred where one step's product is used by another):

Reaction 1: Formation of partially active CDKA:CycD complex
Reaction: Homologues of CDKA-2 + CycD => CDKA:CycD
Location: nucleoplasm
Where:
  Homologues of CDKA-2 = any of scaffold98.104, scaffold48.544, scaffold346.8
  CycD = any of Homologues of CycD2-1, Homologues of CycD3-2, Homologues of CycD4-1, Homologues of CycD4-2
  Homologues of CycD2-1 = any of scaffold64.332, scaffold275.16, scaffold87.289
  Homologues of CycD3-2 = any of scaffold201.13, scaffold377.19, scaffold3.214
  Homologues of CycD4-1 = any of scaffold270.128, scaffold64.88, scaffold53.160
  Homologues of CycD4-2 = any of scaffold24.148, scaffold269.143, scaffold26.357
  CDKA:CycD = complex of Homologues of CDKA-2, CycD
Followed by: step 2, step 3

Reaction 2: Formation of active Phospho-CDKA:CycD complex
Reaction: CDKA:CycD + ATP => Phospho-CDKA:CycD + ADP
Location: nucleoplasm
Catalyst: CAK:CycH-1, cyclin-dependent protein serine/threonine kinase activity (EC 2.7.11.22)
Where:
  Phospho-CDKA:CycD = complex of CycD, Homologues of Phospho-CDKA-2
  Homologues of Phospho-CDKA-2 = any of phospho-scaffold98.104, phospho-scaffold48.544, phospho-scaffold346.8
  phospho-scaffold98.104: with phosphorylated residue
  phospho-scaffold48.544: with phosphorylated residue
  phospho-scaffold346.8: with phosphorylated residue
  CAK:CycH-1 = complex of Ghost homologue of CAK, Homologues of CycH-1
  Homologues of CycH-1 = any of scaffold20.914, scaffold35.220, scaffold3.1202

Reaction 3: Inactivation of CDKA:CycD complex by binding of CDK inhibitors
Reaction: KRP + CDKA:CycD => CDKA:CycD:KRP
Location: nucleoplasm
Where:
  KRP = any of scaffold55.19, Homologues of KRP4, Homologues of KRP5
  Homologues of KRP4 = any of scaffold165.155, scaffold112.135, scaffold156.173
  Homologues of KRP5 = any of scaffold293.78, scaffold52.132, scaffold104.142
  CDKA:CycD:KRP = complex of KRP, CDKA:CycD

Genes (25): scaffold104.142, scaffold112.135, scaffold156.173, scaffold165.155, scaffold20.914, scaffold201.13, scaffold24.148, scaffold26.357, scaffold269.143, scaffold270.128, scaffold275.16, scaffold293.78, scaffold3.1202, scaffold3.214, scaffold346.8, scaffold35.220, scaffold377.19, scaffold48.544, scaffold52.132, scaffold53.160, scaffold55.19, scaffold64.332, scaffold64.88, scaffold87.289, scaffold98.104